A KEGG organism pathway
Organism: Pseudomonas brenneri (Prokaryotes > Bacteria > other Gammaproteobacteria > Pseudomonas)
Derived from the reference map by orthology, which does not show that the pathway is active here.

## Reaction sequence 1
1) Betaine => N,N-Dimethylglycine. Betaine + NADH + H+ + Oxygen <=> N,N-Dimethylglycine + NAD+ + Formaldehyde + H2O (R13016, EC 1.14.13.251). Catalysed by glycine betaine monooxygenase A: gbcA (QDY63_27630); glycine betaine monooxygenase B: gbcB (QDY63_27625).
2) N,N-Dimethylglycine => Sarcosine. N,N-Dimethylglycine + 2 Oxidized ferredoxin + H2O <=> Sarcosine + Formaldehyde + 2 Reduced ferredoxin + 2 H+ (R13028, EC 1.5.7.3). Catalysed by N,N-dimethylglycine/sarcosine dehydrogenase: dgcA (QDY63_27675); N,N-dimethylglycine/sarcosine dehydrogenase ferredoxin subunit: dgcB (QDY63_27670); N,N-dimethylglycine/sarcosine catabolism electron transfer flavoprotein subunit alpha: QDY63_27665; N,N-dimethylglycine/sarcosine catabolism electron transfer flavoprotein subunit beta: QDY63_27660.
3) Sarcosine => Glycine. Sarcosine + H2O + Oxygen <=> Glycine + Formaldehyde + Hydrogen peroxide (R00610, EC 1.5.3.1). Catalysed by sarcosine oxidase, subunit alpha: QDY63_27570; sarcosine oxidase, subunit beta: QDY63_27580; sarcosine oxidase, subunit delta: QDY63_27575; sarcosine oxidase, subunit gamma: soxG (QDY63_27565). Alternatively: Sarcosine + Tetrahydrofolate + Oxygen <=> Glycine + 5,10-Methylenetetrahydrofolate + Hydrogen peroxide (R12967, EC 1.5.3.24). Catalysed by sarcosine oxidase, subunit alpha: QDY63_27570; sarcosine oxidase, subunit beta: QDY63_27580; sarcosine oxidase, subunit delta: QDY63_27575; sarcosine oxidase, subunit gamma: soxG. Alternatively: Sarcosine + 2 Oxidized ferredoxin + H2O <=> Glycine + Formaldehyde + 2 Reduced ferredoxin + 2 H+ (R13029, EC 1.5.7.3). Catalysed by N,N-dimethylglycine/sarcosine dehydrogenase: dgcA; N,N-dimethylglycine/sarcosine dehydrogenase ferredoxin subunit: dgcB; N,N-dimethylglycine/sarcosine catabolism electron transfer flavoprotein subunit alpha: QDY63_27665; N,N-dimethylglycine/sarcosine catabolism electron transfer flavoprotein subunit beta: QDY63_27660.
4) Glycine <=> L-Serine. 5,10-Methylenetetrahydrofolate + Glycine + H2O <=> Tetrahydrofolate + L-Serine (R00945, EC 2.1.2.1). Catalysed by glycine hydroxymethyltransferase: glyA (QDY63_25480), QDY63_27585.
5) L-Serine => Pyruvate. L-Serine <=> Pyruvate + Ammonia (R00220, EC 4.3.1.17, 4.3.1.19). Catalysed by L-serine dehydratase: QDY63_06105, QDY63_22565, QDY63_27735; threonine dehydratase: ilvA (QDY63_15800), ilvA (QDY63_28425).

## Reaction sequence 2
1) L-Aspartate => 4-Phospho-L-aspartate. ATP + L-Aspartate <=> ADP + 4-Phospho-L-aspartate (R00480, EC 2.7.2.4). Catalysed by aspartate kinase: QDY63_21880.
2) 4-Phospho-L-aspartate => L-Aspartate 4-semialdehyde. L-Aspartate 4-semialdehyde + Orthophosphate + NADP+ <=> 4-Phospho-L-aspartate + NADPH + H+ (R02291, EC 1.2.1.11). Catalysed by aspartate-semialdehyde dehydrogenase: asd (QDY63_10445).
3) L-Aspartate 4-semialdehyde <=> L-Homoserine. L-Homoserine + NAD+ <=> L-Aspartate 4-semialdehyde + NADH + H+ (R01773, EC 1.1.1.3). Catalysed by homoserine dehydrogenase: QDY63_06890. Alternatively: L-Homoserine + NADP+ <=> L-Aspartate 4-semialdehyde + NADPH + H+ (R01775, EC 1.1.1.3). Catalysed by homoserine dehydrogenase: QDY63_06890.
4) L-Homoserine => O-Phospho-L-homoserine. ATP + L-Homoserine <=> ADP + O-Phospho-L-homoserine (R01771, EC 2.7.1.39). Catalysed by phosphoserine / homoserine phosphotransferase: thrH (QDY63_21230); homoserine kinase type II: QDY63_01745.
5) O-Phospho-L-homoserine => L-Threonine. O-Phospho-L-homoserine + H2O <=> L-Threonine + Orthophosphate (R01466, EC 4.2.3.1). Catalysed by threonine synthase: thrC (QDY63_06895).

## Reaction sequence 3
1) 3-Phospho-D-glycerate <=> 3-Phosphonooxypyruvate. 3-Phospho-D-glycerate + NAD+ <=> 3-Phosphonooxypyruvate + NADH + H+ (R01513, EC 1.1.1.95). Catalysed by D-3-phosphoglycerate dehydrogenase / 2-oxoglutarate reductase: serA (QDY63_28460).
2) 3-Phosphonooxypyruvate <=> O-Phospho-L-serine. O-Phospho-L-serine + 2-Oxoglutarate <=> 3-Phosphonooxypyruvate + L-Glutamate (R04173, EC 2.6.1.52). Catalysed by phosphoserine aminotransferase: serC (QDY63_19990).
3) O-Phospho-L-serine => L-Serine. O-Phospho-L-serine + H2O <=> L-Serine + Orthophosphate (R00582, EC 3.1.3.3). Catalysed by phosphoserine phosphatase: serB (QDY63_03845), QDY63_24800; phosphoserine / homoserine phosphotransferase: thrH.

## Reaction sequence 4
1) Choline => Betaine aldehyde. Choline + Acceptor <=> Betaine aldehyde + Reduced acceptor (R01025, EC 1.1.99.1). Catalysed by choline dehydrogenase: betA (QDY63_27770).
2) Betaine aldehyde => Betaine. Betaine aldehyde + NAD+ + H2O <=> Betaine + NADH + 2 H+ (R02565, EC 1.2.1.8). Catalysed by betaine-aldehyde dehydrogenase: QDY63_09740, betB (QDY63_27765). Alternatively: Betaine aldehyde + NADP+ + H2O <=> Betaine + NADPH + 2 H+ (R02566, EC 1.2.1.8). Catalysed by betaine-aldehyde dehydrogenase: QDY63_09740, betB.

## Reaction sequence 5
1) Glycine + Lipoylprotein <=> [Protein]-S8-aminomethyldihydrolipoyllysine + CO2 (R03425, EC 1.4.4.2). Catalysed by glycine cleavage system P protein (glycine dehydrogenase): gcvP (QDY63_22560).
2) [Protein]-S8-aminomethyldihydrolipoyllysine + Tetrahydrofolate <=> Dihydrolipoylprotein + 5,10-Methylenetetrahydrofolate + Ammonia (R04125, EC 2.1.2.10). Catalysed by glycine cleavage system T protein (aminomethyltransferase): gcvT (QDY63_22570), gcvT (QDY63_28680).
3) Dihydrolipoylprotein => Lipoylprotein. Dihydrolipoylprotein + NAD+ <=> Lipoylprotein + NADH + H+ (R03815, EC 1.8.1.4). Catalysed by dihydrolipoyl dehydrogenase: lpdA (QDY63_09500), lpdA (QDY63_12585).
4) From the substrate of step 2: Glycine + Tetrahydrofolate => Ammonia + 5,10-Methylenetetrahydrofolate. Glycine + Tetrahydrofolate + NAD+ <=> 5,10-Methylenetetrahydrofolate + Ammonia + CO2 + NADH + H+ (R01221, EC 1.4.1.27). Catalysed by glycine cleavage system P protein (glycine dehydrogenase): gcvP; dihydrolipoyl dehydrogenase: lpdA; glycine cleavage system T protein (aminomethyltransferase): gcvT; glycine cleavage system H protein: gcvH (QDY63_22555), gcvH (QDY63_28675).

## Further reactions
- L-Aspartate 4-semialdehyde => L-2,4-Diaminobutanoate. L-Glutamate + L-Aspartate 4-semialdehyde <=> 2-Oxoglutarate + L-2,4-Diaminobutanoate (R06977, EC 2.6.1.76). Catalysed by diaminobutyrate-2-oxoglutarate transaminase: QDY63_19310.
- L-Serine + L-Homocysteine => L-Cystathionine. L-Serine + L-Homocysteine <=> L-Cystathionine + H2O (R01290, EC 4.2.1.22). Catalysed by cystathionine beta-synthase: QDY63_12855.
- L-Threonine <=> Glycine. L-Threonine <=> Glycine + Acetaldehyde (R00751, EC 4.1.2.48). Catalysed by threonine aldolase: ltaE (QDY63_21890), QDY63_27600.
- Glycine <=> L-Allothreonine. L-Allothreonine <=> Glycine + Acetaldehyde (R06171, EC 4.1.2.48). Catalysed by threonine aldolase: ltaE, QDY63_27600.
- L-Threonine => 2-Oxobutanoate. L-Threonine <=> 2-Oxobutanoate + Ammonia (R00996, EC 4.3.1.19). Catalysed by threonine dehydratase: ilvA.
- L-Serine <=> D-Serine (R00589, EC 5.1.1.10). Catalysed by amino-acid racemase: QDY63_15105; amino-acid racemase: alr (QDY63_27845).
- L-Serine => L-Cysteine. L-Serine + Hydrogen sulfide <=> L-Cysteine + H2O (R00891, EC 4.2.1.22). Catalysed by cystathionine beta-synthase: QDY63_12855.
- L-Serine => Phosphatidylserine. CDP-diacylglycerol + L-Serine <=> CMP + Phosphatidylserine (R01800, EC 2.7.8.8). Catalysed by CDP-diacylglycerol---serine O-phosphatidyltransferase: pssA (QDY63_15390); CDP-diacylglycerol---serine O-phosphatidyltransferase: pssA (QDY63_05390).
- L-Serine => L-Tryptophan. L-Serine + Indoleglycerol phosphate <=> L-Tryptophan + D-Glyceraldehyde 3-phosphate + H2O (R02722, EC 4.2.1.20). Catalysed by tryptophan synthase alpha chain: trpA (QDY63_01535); tryptophan synthase beta chain: trpB (QDY63_01540).
- D-Glycerate <=> Hydroxypyruvate. D-Glycerate + NAD+ <=> Hydroxypyruvate + NADH + H+ (R01388, EC 1.1.1.29, 1.1.1.81). Catalysed by glycerate dehydrogenase: QDY63_24490; glyoxylate/hydroxypyruvate/2-ketogluconate reductase: QDY63_24275.
- D-Glycerate <=> Hydroxypyruvate. D-Glycerate + NADP+ <=> Hydroxypyruvate + NADPH + H+ (R01392, EC 1.1.1.79, 1.1.1.81). Catalysed by glyoxylate/hydroxypyruvate/2-ketogluconate reductase: QDY63_24275.
- D-Glycerate => 2-Phospho-D-glycerate. D-Glycerate + ATP <=> 2-Phospho-D-glycerate + ADP (R08572, EC 2.7.1.165). Catalysed by glycerate 2-kinase: QDY63_15095; glycerate 2-kinase: QDY63_09380.
- 2-Phospho-D-glycerate <=> 3-Phospho-D-glycerate (R01518, EC 5.4.2.12). Catalysed by 2,3-bisphosphoglycerate-independent phosphoglycerate mutase: gpmI (QDY63_02995).

This pathway is Glycine, serine and threonine metabolism - Pseudomonas brenneri.
KEGG pathway pbre00260
Class: Metabolism > Amino acid metabolism

## Modules complete in this genome
- Serine biosynthesis, glycerate-3P => serine (M00020)
- Threonine biosynthesis, aspartate => homoserine => threonine (M00018)
- Betaine biosynthesis, choline => betaine (M00555)
- Glycine cleavage system (M00621)
- Betaine degradation, bacteria, betaine => pyruvate (M00975)
